MapMan bin: Redox homeostasis > controlled reactive oxygen generation
Species: Brachypodium distachyon
Database: MapMan bin assignment (PLAZA 5.0)
Identifier: 10.1
Parent bin: Redox homeostasis
Child terms with annotated genes: Redox homeostasis > controlled reactive oxygen generation > NADPH-oxidase (Rboh) (9); Redox homeostasis > controlled reactive oxygen generation > xanthine dehydrogenase (1)

Redox homeostasis > controlled reactive oxygen generation > NADPH-oxidase (Rboh) (9):
- LOC100827423 (respiratory burst oxidase homolog protein E)
- LOC100841738 (respiratory burst oxidase homolog protein A)
- LOC100833067 (respiratory burst oxidase homolog protein B)
- LOC100831541 (putative respiratory burst oxidase homolog protein H)
- LOC100843653 (respiratory burst oxidase homolog protein A)
- LOC100846836 (respiratory burst oxidase homolog protein E)
- LOC100845586 (putative respiratory burst oxidase homolog protein H)
- LOC100826490 (respiratory burst oxidase homolog protein B)
- LOC100830349 (respiratory burst oxidase homolog protein B-like)

Redox homeostasis > controlled reactive oxygen generation > xanthine dehydrogenase (1):
- LOC100827961 (xanthine dehydrogenase)
